A KEGG organism pathway
Organism: Phytobacter sp. MRY16-398 (Prokaryotes > Bacteria > Enterobacteria > Phytobacter)
Projected from a reference pathway through KEGG orthologs, so not all of it need apply to this organism.

## Reactions
- Trinitrotoluene => 4-Hydroxylamino-2,6-dinitrotoluene. Trinitrotoluene + 2 NADPH + 2 H+ <=> 4-Hydroxylamino-2,6-dinitrotoluene + 2 NADP+ + H2O (R08014, EC 1.-.-.-). Catalysed by nitroreductase: MRY16398_38830; nitroreductase / dihydropteridine reductase: MRY16398_00480; N-ethylmaleimide reductase: nemA (MRY16398_18940), nemA (MRY16398_23550), MRY16398_p10210.
- 2,4-Diamino-6-nitrotoluene <=> 2,4-Diamino-6-hydroxylaminotoluene (R08034, EC 1.12.99.6). Catalysed by hydrogenase large subunit: hybC (MRY16398_07770); hydrogenase small subunit: hyb0 (MRY16398_07740).
- Trinitrotoluene => 4-Hydroxylamino-2,6-dinitrotoluene. Trinitrotoluene + 2 NADH + 2 H+ <=> 4-Hydroxylamino-2,6-dinitrotoluene + 2 NAD+ + H2O (R08017, EC 1.-.-.-). Catalysed by nitroreductase: MRY16398_38830; nitroreductase / dihydropteridine reductase: MRY16398_00480; N-ethylmaleimide reductase: nemA, MRY16398_p10210.
- Trinitrotoluene => 2-Hydroxylamino-4,6-dinitrotoluene. Trinitrotoluene + 2 NADH + 2 H+ <=> 2-Hydroxylamino-4,6-dinitrotoluene + 2 NAD+ + H2O (R08042, EC 1.-.-.-). Catalysed by nitroreductase: MRY16398_38830; nitroreductase / dihydropteridine reductase: MRY16398_00480; N-ethylmaleimide reductase: nemA, MRY16398_p10210.

This pathway is Nitrotoluene degradation - Phytobacter sp. MRY16-398.
KEGG pathway mety00633
Class: Metabolism > Xenobiotics biodegradation and metabolism
